Organism: Capsicum annuum
Source: MapMan bin assignment (PLAZA 5.0)

Genes assigned to this bin (1):
- CAN.G1030.33

MapMan bin: Cell wall organisation > cellulose > cellulose synthase complex (CSC) > microtubule-dependent CSC insertion > matrix polysaccharide-trafficking kinesin (FRA)
Identifier: 21.1.1.4.4
Parent bin: Cell wall organisation > cellulose > cellulose synthase complex (CSC) > microtubule-dependent CSC insertion
